A KEGG organism pathway
Organism: Gordonia amarae (Prokaryotes > Bacteria > Actinomycetota > Gordonia)
Genes are placed on KEGG's reference pathway by orthology. The organism may not use every step.
Only part of this genome's gene assignments is listed here.

## Reactions
- 3-Hydroxy-3-(4-methylpent-3-en-1-yl)glutaryl-CoA => 7-Methyl-3-oxo-6-octenoyl-CoA. 3-Hydroxy-3-(4-methylpent-3-en-1-yl)glutaryl-CoA <=> 7-Methyl-3-oxo-6-octenoyl-CoA + Acetate (R08090, EC 4.1.3.4). Catalysed by hydroxymethylglutaryl-CoA lyase: GII34_09220.
- 7-Methyl-3-oxo-6-octenoyl-CoA => 5-Methylhex-4-enoyl-CoA. 7-Methyl-3-oxo-6-octenoyl-CoA + CoA <=> 5-Methylhex-4-enoyl-CoA + Acetyl-CoA (R08091, EC 2.3.1.16). Catalysed by acetyl-CoA acyltransferase: GII34_05015, GII34_16950, GII34_18630, GII34_18645.
- (2E)-5-Methylhexa-2,4-dienoyl-CoA => 3-Hydroxy-5-methylhex-4-enoyl-CoA. (2E)-5-Methylhexa-2,4-dienoyl-CoA + H2O <=> 3-Hydroxy-5-methylhex-4-enoyl-CoA (R08093, EC 4.2.1.17). Catalysed by enoyl-CoA hydratase: GII34_03385, GII34_15870; 3-hydroxyacyl-CoA dehydrogenase / enoyl-CoA hydratase / 3-hydroxybutyryl-CoA epimerase: GII34_01835.
- 3-Hydroxy-5-methylhex-4-enoyl-CoA => 5-Methyl-3-oxo-4-hexenoyl-CoA. 3-Hydroxy-5-methylhex-4-enoyl-CoA + NAD+ <=> 5-Methyl-3-oxo-4-hexenoyl-CoA + NADH + H+ (R08094, EC 1.1.1.35). Catalysed by 3-hydroxyacyl-CoA dehydrogenase: GII34_16720; 3-hydroxyacyl-CoA dehydrogenase / enoyl-CoA hydratase / 3-hydroxybutyryl-CoA epimerase: GII34_01835.
- 5-Methyl-3-oxo-4-hexenoyl-CoA => 3-Methylcrotonyl-CoA. 5-Methyl-3-oxo-4-hexenoyl-CoA + CoA <=> 3-Methylcrotonyl-CoA + Acetyl-CoA (R08095, EC 2.3.1.16). Catalysed by acetyl-CoA acyltransferase: GII34_05015, GII34_16950, GII34_18630, GII34_18645.
- cis-2-Methyl-5-isopropylhexa-2,5-dienoyl-CoA => 3-Hydroxy-2,6-dimethyl-5-methylene-heptanoyl-CoA. cis-2-Methyl-5-isopropylhexa-2,5-dienoyl-CoA + H2O <=> 3-Hydroxy-2,6-dimethyl-5-methylene-heptanoyl-CoA (R06411, EC 4.2.1.17). Catalysed by enoyl-CoA hydratase: GII34_03385, GII34_15870; 3-hydroxyacyl-CoA dehydrogenase / enoyl-CoA hydratase / 3-hydroxybutyryl-CoA epimerase: GII34_01835.
- trans-2-Methyl-5-isopropylhexa-2,5-dienoyl-CoA => 3-Hydroxy-2,6-dimethyl-5-methylene-heptanoyl-CoA. trans-2-Methyl-5-isopropylhexa-2,5-dienoyl-CoA + H2O <=> 3-Hydroxy-2,6-dimethyl-5-methylene-heptanoyl-CoA (R06412, EC 4.2.1.17). Catalysed by enoyl-CoA hydratase: GII34_03385, GII34_15870; 3-hydroxyacyl-CoA dehydrogenase / enoyl-CoA hydratase / 3-hydroxybutyryl-CoA epimerase: GII34_01835.
- Links (R)-(+)-Citronellal and Citronellate. (R)-(+)-Citronellal + NAD+ + H2O <=> Citronellate + NADH + H+ (R08087, EC 1.2.1.-). Catalysed by citronellol/citronellal dehydrogenase: GII34_07410.
- Links (S)-(-)-Citronellal and Citronellate. (S)-(-)-Citronellal + NAD+ + H2O <=> Citronellate + NADH + H+ (R08096, EC 1.2.1.-). Catalysed by citronellol/citronellal dehydrogenase: GII34_07410.
- Links beta-Citronellol and (R)-(+)-Citronellal. beta-Citronellol + NAD+ <=> (R)-(+)-Citronellal + NADH + H+ (R10125, EC 1.1.1.-). Catalysed by citronellol/citronellal dehydrogenase: GII34_07410.
- Links (-)-Citronellol and (S)-(-)-Citronellal. (-)-Citronellol + NAD+ <=> (S)-(-)-Citronellal + NADH + H+ (R10126, EC 1.1.1.-). Catalysed by citronellol/citronellal dehydrogenase: GII34_07410.

Name of this pathway: Pinene, camphor and geraniol degradation - Gordonia amarae
KEGG pathway gam00907
Class: Metabolism > Metabolism of terpenoids and polyketides
